Glycine, serine, alanine, and threonine metabolism in Spirosoma rigui KCTC 12531
Subsystem of EMBL GEMs Spirosoma rigui KCTC 12531, a genome-scale metabolic model of Spirosoma rigui KCTC 12531. It holds 3 reactions and 2 genes.
The model file names no subsystems; reactions are grouped by the subsystem or pathway that their identifiers have in BiGG, VMH, KEGG or MetaCyc, so a group may be only a fragment of its pathway.

1. Glycine C acetyltransferase  irreversible (GLYATi), EC 2.3.1.37
   L-2-Amino-3-oxobutanoate + CoA => Acetyl-CoA + Glycine  (cytosol)
   Genes: B5M14_RS19805 [WP_080240571_1]

2. L-allo-Threonine Aldolase (THRA2i), EC 4.1.2.5
   L-Allo-threonine => Acetaldehyde + Glycine  (cytosol)
   Genes: glyA [WP_080237369_1]

3. Threonine aldolase (THRAi), EC 4.1.2.5
   L-Threonine => Acetaldehyde + Glycine  (cytosol)
   Genes: glyA [WP_080237369_1]

Genes: B5M14_RS19805, glyA